# Glaesserella parasuis LSR013

Carbohydrate-active enzymes of this genome, by CAZy family (locus or protein name [GenBank protein]).
Taxonomy ID: 738
Lineage: cellular organisms; Bacteria; Pseudomonadati; Pseudomonadota; Gammaproteobacteria; Pasteurellales; Pasteurellaceae; Glaesserella
Glycoside Hydrolases (GH) in 16 proteins; GlycosylTransferases (GT) in 33 proteins; Carbohydrate Esterases (CE) in 2 proteins; Carbohydrate-Binding Modules (CBM) in 4 proteins

GH2
  ACM22F_003645 [XTQ02194.1]
GH3
  ACM22F_007975 (NagZ) [XTQ00454.1]
GH23
  ACM22F_001815 (MltC) [XTQ01442.1]
  ACM22F_008670 (MltF) [XTQ00572.1]
  ACM22F_005775 [XTQ02155.1]
GH24
  ACM22F_006605 [XTQ00205.1]
GH29
  ACM22F_000360 [XTQ01176.1]
GH32
  ACM22F_009100 [XTQ00651.1]
GH33
  ACM22F_001410 [XTQ01371.1]
GH35
  ACM22F_004920 [XTQ01990.1]
GH77
  ACM22F_005140 (MalQ) [XTQ02032.1]
GH102
  ACM22F_006875 (MltA) [XTQ00254.1]
GH103
  ACM22F_006930 [XTQ02217.1]
GH165
  ACM22F_001540 (fragment) [XTQ01391.1]
GT2
  ACM22F_003450 [XTQ01715.1]
  ACM22F_003455 [XTQ01716.1]
  ACM22F_007940 [XTQ00447.1]
  ACM22F_004155 [XTQ01848.1]
  ACM22F_009715 [XTQ00760.1]
  ACM22F_004170 [XTQ01851.1]
  ACM22F_004165 [XTQ01850.1]
  ACM22F_008120 [XTQ00478.1]
GT5
  ACM22F_005380 (GlgA) [XTQ02079.1]
GT8
  ACM22F_007945 [XTQ00448.1]
GT9
  ACM22F_009660 (WaaF) [XTQ00750.1]
  ACM22F_002010 [XTQ01478.1]
  ACM22F_008160 [XTQ00486.1]
GT19
  ACM22F_008215 (LpxB) [XTQ00497.1]
GT25
  ACM22F_003440 [XTQ01713.1]
  ACM22F_007955 [XTQ00450.1]
  ACM22F_007950 [XTQ00449.1]
GT26
  ACM22F_009845 (WecG) [XTQ00784.1]
GT28
  ACM22F_004565 (MurG) [XTQ01922.1]
GT30
  ACM22F_011715 (WaaA) [XTQ01114.1]
GT32
  ACM22F_010005 [XTQ00811.1]
GT35
  ACM22F_004455 (GlgP) [XTQ01904.1]
  ACM22F_006960 [XTQ00267.1]
GT51
  ACM22F_009860 (MrcB) [XTQ00786.1]
  ACM22F_005190 (MtgA) [XTQ02041.1]
  ACM22F_003835 [XTQ01788.1]
GT52
  ACM22F_004150 [XTQ01847.1]
  ACM22F_003435 [XTQ01712.1]
GT56
  ACM22F_009855 [XTQ00785.1]
GT119
  ACM22F_004560 (FtsW) [XTQ01921.1]
  ACM22F_002210 (RodA) [XTQ01515.1]
GT120
  ACM22F_009850 (WzyE) [XTQ02236.1]
GT129
  ACM22F_003445 [XTQ01714.1]
CE9
  ACM22F_010960 (NagA) [XTQ00975.1]
CE11
  ACM22F_004595 (LpxC) [XTQ01928.1]
CBM48+GH13
  ACM22F_005365 (GlgB) [XTQ02076.1]
  ACM22F_005370 (GlgX) [XTQ02077.1]
CBM50
  ACM22F_010135 [XTQ00837.1]
  ACM22F_010130 (NlpD) [XTQ00836.1]